Protoporphyrin-IX biosynthesis in Alcanivorax hongdengensis A-11-3

Class: Porphyrin-containing compound metabolism. Proteins placed by automatic annotation (unreviewed entries).

Sub-pathway: 5-aminolevulinate from L-glutamyl-tRNA(Glu)
Step 1 of 2: glutamyl-tRNA reductase (EC 1.2.1.70). Genes: hemA (A11A3_10037, L0WEB4)
  (S)-4-amino-5-oxopentanoate + tRNA(Glu) + NADP(+) = L-glutamyl-tRNA(Glu) + NADPH + H(+) [RHEA:12344]
Step 2 of 2: glutamate-1-semialdehyde 2,1-aminomutase (EC 5.4.3.8). Genes: hemL (A11A3_03194, L0WF29)
  (S)-4-amino-5-oxopentanoate = 5-aminolevulinate [RHEA:14265]

Sub-pathway: coproporphyrinogen-III from 5-aminolevulinate
Step 1 of 4: porphobilinogen synthase (EC 4.2.1.24). Genes: A11A3_00775 (L0WGL1)
  2 5-aminolevulinate = porphobilinogen + 2 H2O + H(+) [RHEA:24064]
Step 2 of 4: hydroxymethylbilane synthase (EC 2.5.1.61). Genes: hemC (A11A3_03839, L0WF51)
  4 porphobilinogen + H2O = hydroxymethylbilane + 4 NH4(+) [RHEA:13185]
Step 3 of 4: uroporphyrinogen-III synthase (EC 4.2.1.75). Genes: A11A3_03834 (L0WH63)
  hydroxymethylbilane = uroporphyrinogen III + H2O [RHEA:18965]
Step 4 of 4: uroporphyrinogen decarboxylase (EC 4.1.1.37). Genes: hemE (A11A3_01375, L0WGV7)
  uroporphyrinogen III + 4 H(+) = coproporphyrinogen III + 4 CO2 [RHEA:19865]

Sub-pathway: protoporphyrinogen-IX from coproporphyrinogen-III (AdoMet route)
Step 1 of 1: coproporphyrinogen dehydrogenase (EC 1.3.98.3). Genes: A11A3_10326 (L0WD58)
  coproporphyrinogen III + 2 S-adenosyl-L-methionine = protoporphyrinogen IX + 2 5'-deoxyadenosine + 2 L-methionine + 2 CO2 [RHEA:15425]

Sub-pathway: protoporphyrinogen-IX from coproporphyrinogen-III (O2 route)
Step 1 of 1: coproporphyrinogen oxidase (EC 1.3.3.3). Genes: hemF (A11A3_08895, L0WBC4)
  coproporphyrinogen III + O2 + 2 H(+) = protoporphyrinogen IX + 2 CO2 + 2 H2O [RHEA:18257]

Sub-pathway: protoporphyrin-IX from protoporphyrinogen-IX
Step 1 of 1. Genes: A11A3_03179 (L0WE64)
  protoporphyrinogen IX + 3 A = protoporphyrin IX + 3 AH2 [RHEA:62000]
